Organism: Mus musculus (translated from human by orthology)
Evidence: text mining, prediction, high-throughput screens or automatic expansion of pathway diagrams; not curated as such by hand

Text-mined or predicted regulation:
- Transcription factors without a cited paper, each regulates transcription of [this gene product]: Cebpa, Ctcf, E2f4, Egr1, Ets1, Foxa1, Gata2, Gata3, Tfap2c [PAZAR, DoRothEA confidence D]; E2f1 [RegNetwork, TRED, DoRothEA confidence D]; Klf6, Usf1 [ReMap, DoRothEA confidence D]; Mitf [PAZAR, ReMap, DoRothEA confidence B]; Nr5a2 [JASPAR, ReMap, DoRothEA confidence C]

Target: Xpnpep1
Identifier: Q6P1B1
Protein name: Xaa-Pro aminopeptidase 1